L-arginine biosynthesis in Streptomyces griseoaurantiacus

Class: Amino-acid biosynthesis. Proteins placed by automatic annotation (unreviewed entries).

Sub-pathway: N(2)-acetyl-L-ornithine from L-glutamate
Step 2 of 4: acetylglutamate kinase (EC 2.7.2.8). Genes: argB (OHN36_26765, A0A1G7HK94)
  N-acetyl-L-glutamate + ATP = N-acetyl-L-glutamyl 5-phosphate + ADP [RHEA:14629]
Step 3 of 4: N-acetyl-gamma-glutamyl-phosphate reductase (EC 1.2.1.38). Genes: argC (OHN36_26755, A0A1G7HJN9)
  N-acetyl-L-glutamate 5-semialdehyde + phosphate + NADP(+) = N-acetyl-L-glutamyl 5-phosphate + NADPH + H(+) [RHEA:21588]

Sub-pathway: carbamoyl phosphate from bicarbonate
Step 1 of 1: carbamoyl-phosphate synthase (glutamine-hydrolyzing) (EC 6.3.5.5). Genes: carA (OHN36_27260, A0A1G7HTY3)
  hydrogencarbonate + L-glutamine + 2 ATP + H2O = carbamoyl phosphate + L-glutamate + 2 ADP + phosphate + 2 H(+) [RHEA:18633]
  L-glutamine + H2O = L-glutamate + NH4(+) [RHEA:15889]
Step 1 of 1: carbamoyl-phosphate synthase (glutamine-hydrolyzing) (EC 6.3.5.5); carbamoyl-phosphate synthase (ammonia) (EC 6.3.4.16). Genes: carB (OHN36_27265, A0A1G7HTH9)
  hydrogencarbonate + L-glutamine + 2 ATP + H2O = carbamoyl phosphate + L-glutamate + 2 ADP + phosphate + 2 H(+) [RHEA:18633]
  hydrogencarbonate + NH4(+) + 2 ATP = carbamoyl phosphate + 2 ADP + phosphate + 2 H(+) [RHEA:18029]
